Inorganic Ion Transport and Metabolism in Xanthomonas oryzae pv oryzae PXO99A
Subsystem of EMBL GEMs Xanthomonas oryzae pv oryzae PXO99A, a genome-scale metabolic model of Xanthomonas oryzae pv oryzae PXO99A. It holds 33 reactions and 25 genes.
The model file names no subsystems; reactions are grouped by the subsystem or pathway that their identifiers have in BiGG, VMH, KEGG or MetaCyc, so a group may be only a fragment of its pathway.

- Arsenate + 2 Reduced glutathione -> Arsenite + Oxidized glutathione + H2O in the cytosol. Arsenate reductase (EC 1.20.4.1), no gene assigned.
- H+ [cytosol] + 2 Chloride [periplasm] -> 2 Chloride [cytosol] + H+ [periplasm]. Chloride transport out via proton antiport (2:1) (periplasm), encoded by WP_011258317.1.
- Cu2+ [periplasm] -> Cu2+ [cytosol]. Copper transport in via permease (no H+), encoded by WP_012445385.1.
- ATP [cytosol] + H2O [cytosol] + Fe2+ [periplasm] -> ADP [cytosol] + Fe2+ [cytosol] + H+ [cytosol] + Phosphate [cytosol]. Iron (II) transport via ABC system (periplasm), encoded by WP_027703573.1.
- Fe2+ [periplasm] -> Fe2+ [cytosol]. Iron (+2) transport in via permease (no H+), encoded by WP_012445385.1.
- ATP [cytosol] + H2O [cytosol] + Fe-enterobactin [periplasm] -> ADP [cytosol] + Fe-enterobactin [cytosol] + H+ [cytosol] + Phosphate [cytosol]. Fe-enterobactin transport via ABC system (periplasm) (EC 3.6.3.34), no gene assigned.
- FADH2 + 2 Fe-enterobactin -> 2 Enterochelin + FAD + 2 Fe2+ + 2 H+ in the cytosol. Fe-enterobactin reduction (Fe(III)-unloading), no gene assigned.
- Enterochelin [periplasm] + H+ [periplasm] -> H+ [cytosol] + Enterochelin [extracellular space]. Enterochelin transport (secretion periplasm), encoded by WP_011257798.1 or WP_099051278.1.
- Magnesium [periplasm] -> Magnesium [cytosol]. Magnesium (+2) transport in via diffusion, encoded by WP_027703841.1.
- ATP [cytosol] + H2O [cytosol] + Magnesium [periplasm] -> ADP [cytosol] + H+ [cytosol] + Magnesium [cytosol] + Phosphate [cytosol]. Magnesium (Mg+2) ABC transporter (ubtake, periplasm) (EC 3.6.3.2), encoded by WP_011257400.1.
- ATP [cytosol] + H2O [cytosol] + Molybdate [periplasm] -> ADP [cytosol] + H+ [cytosol] + Molybdate [cytosol] + Phosphate [cytosol]. Molybdate transport via ABC system (periplasm) (EC 3.6.3.29), encoded by (WP_011407823.1 and WP_011407824.1 and WP_012445841.1) or (WP_011260122.1 and WP_011260123.1 and WP_011260124.1 and WP_027703808.1).
- Sodium [cytosol] + H+ [periplasm] -> H+ [cytosol] + Sodium [periplasm]. Sodium transport out via proton antiport (cytoplasm to periplasm), encoded by WP_011258336.1.
- Ammonium [periplasm] <-> Ammonium [cytosol]. Ammonia reversible transport (periplasm), encoded by WP_011260762.1 (can also be spontaneous).
- Nitrite [cytosol] + Nitrate [periplasm] -> Nitrate [cytosol] + Nitrite [periplasm]. Nitrate transport in via nitrite antiport (periplasm), no gene assigned.
- H+ [periplasm] + Phosphate [periplasm] <-> H+ [cytosol] + Phosphate [cytosol]. Phosphate reversible transport via symport (periplasm), encoded by WP_011259538.1.
- ATP [cytosol] + H2O [cytosol] + Phosphate [periplasm] -> ADP [cytosol] + H+ [cytosol] + 2 Phosphate [cytosol]. Phosphate transport via ABC system (uptake, periplasm) (EC 3.6.3.27), encoded by WP_011259113.1 and WP_011259114.1 and WP_012444784.1 and WP_099051278.1.
- ATP [cytosol] + H2O [cytosol] + Salmochelin-S4-Fe-III [periplasm] -> ADP [cytosol] + H+ [cytosol] + Phosphate [cytosol] + Salmochelin-S4-Fe-III [cytosol]. Salmochelin S4 Fe III transport via ABC system periplasm, no gene assigned.
- FADH2 + 2 Salmochelin-S4-Fe-III -> FAD + 2 Fe2+ + 2 H+ + 2 Salmochelin-S4 in the cytosol. Salmochelin S4 Fe III reduction Fe III unloading, no gene assigned.
- H+ [periplasm] + Salmochelin-S4 [periplasm] -> H+ [cytosol] + Salmochelin-S4 [extracellular space]. Salmochelin S4 transport secretion periplasm, no gene assigned.
- ATP [cytosol] + H2O [cytosol] + Sulfate [periplasm] -> ADP [cytosol] + H+ [cytosol] + Phosphate [cytosol] + Sulfate [cytosol]. Sulfate transport via ABC system (periplasm) (EC 3.6.3.25), encoded by (WP_011407823.1 and WP_011407824.1 and WP_012445841.1) or (WP_011260122.1 and WP_011260123.1 and WP_011260124.1 and WP_027703808.1).
- ATP [cytosol] + H2O [cytosol] + Thiosulfate [periplasm] -> ADP [cytosol] + H+ [cytosol] + Phosphate [cytosol] + Thiosulfate [cytosol]. Thiosulfate transport via ABC system (periplasm) (EC 3.6.3.25), encoded by WP_011260122.1 and WP_011260123.1 and WP_011260124.1 and WP_027703808.1.
- Cadmium [cytosol] + H+ [periplasm] -> H+ [cytosol] + Cadmium [periplasm]. Cadmium (Cd+2) transport out via proton antiport (periplasm), encoded by WP_027703338.1.
- Cadmium [periplasm] -> Cadmium [cytosol]. Cadmium (+2) transport in via permease (no H+), encoded by WP_012445385.1.
- Co2+ [cytosol] + H+ [periplasm] -> H+ [cytosol] + Co2+ [periplasm]. Cobalt (Co+2) transport out via proton antiport (periplasm), encoded by WP_027703338.1.
- Co2+ [periplasm] -> Co2+ [cytosol]. Cobalt transport in via permease (no H+), encoded by WP_012445385.1 or WP_027703841.1.
- H+ [periplasm] + Potassium [periplasm] -> H+ [cytosol] + Potassium [cytosol]. Potassium transport in via proton symport (periplasm), encoded by WP_011258047.1 or WP_011258433.1.
- Potassium [cytosol] + H+ [periplasm] -> H+ [cytosol] + Potassium [periplasm]. Potassium transport out via proton antiport (periplasm), encoded by WP_012445737.1 or WP_012446282.1.
- Mn2+ [cytosol] + H+ [periplasm] -> H+ [cytosol] + Mn2+ [periplasm]. Manganese (Mn+2) transport out via proton antiport (periplasm), encoded by WP_027703338.1.
- Mn2+ [periplasm] -> Mn2+ [cytosol]. Manganese transport in via permease (no H+), encoded by WP_012445385.1.
- Nickel [cytosol] + H+ [periplasm] -> H+ [cytosol] + Nickel [periplasm]. Nickle (Ni+2) transport out via proton antiport (periplasm), encoded by WP_027703338.1.
- Nickel [periplasm] -> Nickel [cytosol]. Nickel (+2) transport in via permease (no H+), encoded by WP_027703841.1.
- Zinc [cytosol] + H+ [periplasm] -> H+ [cytosol] + Zinc [periplasm]. Zinc (Zn+2) transport out via proton antiport (periplasm), encoded by WP_027703338.1.
- Zinc [periplasm] -> Zinc [cytosol]. Zinc transport in via permease (no H+), encoded by WP_012445385.1.